Pathway: Starch and sucrose metabolism - Actinoplanes missouriensis
KEGG pathway ams00500
Organism: Actinoplanes missouriensis (Prokaryotes > Bacteria > Actinomycetota > Actinoplanes)
Derived from the reference map by orthology, which does not show that the pathway is active here.
Class: Metabolism > Carbohydrate metabolism

Glycogen biosynthesis, glucose-1P => glycogen/starch (module M00854, complete in this genome)
Step 1: D-Glucose 1-phosphate => UDP-glucose. UTP + D-Glucose 1-phosphate <=> Diphosphate + UDP-glucose (R00289, EC 2.7.7.9). Catalysed by UTP--glucose-1-phosphate uridylyltransferase: AMIS_75310.
Step 2: UDP-glucose => Amylose. UDP-glucose + Amylose <=> UDP + Amylose (R00292, EC 2.4.1.11). Catalysed by glycogen synthase: AMIS_63920.
Step 3: From the substrate of step 1: D-Glucose 1-phosphate => ADP-glucose. ATP + D-Glucose 1-phosphate <=> Diphosphate + ADP-glucose (R00948, EC 2.7.7.27). Catalysed by glucose-1-phosphate adenylyltransferase: AMIS_52000.
Step 4: ADP-glucose => Amylose. Reaction R02421. No gene is listed for this step.
Step 5: Amylose <=> Starch (R02110, EC 2.4.1.18). Catalysed by 1,4-alpha-glucan branching enzyme: glgB (AMIS_54580).

Glycogen degradation, glycogen => glucose-6P (module M00855, complete in this genome)
Step 1: Starch => D-Glucose 1-phosphate. Starch + Orthophosphate <=> Amylose + D-Glucose 1-phosphate (R02111, EC 2.4.1.1). Catalysed by glycogen phosphorylase: AMIS_66570; 4-alpha-glucanotransferase: AMIS_73150; pullulanase: AMIS_16540.
Step 2: D-Glucose 1-phosphate <=> D-Glucose 6-phosphate (R08639, EC 5.4.2.2). Catalysed by phosphoglucomutase: AMIS_48200.

Trehalose biosynthesis, D-glucose-1P => trehalose (module M00565, partly present)
Step 1: D-Glucose 1-phosphate => ADP-glucose. Reaction R00948 (AMIS_52000), as in step 3 of module M00854.
Step 2: ADP-glucose => Amylose. Reaction R02421. No gene is listed for this step.
Step 3: Amylose => Starch. Reaction R02110 (glgB), as in step 5 of module M00854.
Step 4: Starch => Maltodextrin. Starch + n H2O <=> (n+1) Maltodextrin (R11261, EC 3.2.1.68). Catalysed by isoamylase: AMIS_48070, AMIS_60130, AMIS_63900.
Step 5: Maltodextrin <=> 1-alpha-D-[(1->4)-alpha-D-Glucosyl](n-1)-alpha-D-glucopyranoside (R01824, EC 5.4.99.15). Catalysed by (1->4)-alpha-D-glucan 1-alpha-D-glucosylmutase: AMIS_63890.
Step 6: 1-alpha-D-[(1->4)-alpha-D-Glucosyl](n-1)-alpha-D-glucopyranoside => alpha,alpha-Trehalose. 1-alpha-D-[(1->4)-alpha-D-Glucosyl](n-1)-alpha-D-glucopyranoside + H2O <=> alpha,alpha-Trehalose + Maltodextrin (R11256, EC 3.2.1.141). Catalysed by maltooligosyltrehalose trehalohydrolase: AMIS_63880.

Further reactions
  D-Glucose => D-Glucose 6-phosphate. ATP + D-Glucose <=> ADP + D-Glucose 6-phosphate (R00299, EC 2.7.1.2). Catalysed by glucokinase: AMIS_14420, AMIS_24620, AMIS_52170, AMIS_77190.
  D-Glucose + ADP-glucose => alpha,alpha-Trehalose. ADP-glucose + D-Glucose <=> alpha,alpha-Trehalose + ADP (R08946, EC 2.4.1.245). Catalysed by trehalose synthase: AMIS_32200.
  D-Glucose + UDP-glucose => alpha,alpha-Trehalose. UDP-glucose + D-Glucose <=> alpha,alpha-Trehalose + UDP (R11306, EC 2.4.1.245). Catalysed by trehalose synthase: AMIS_32200.
  D-Glucose 6-phosphate <=> D-Fructose 6-phosphate (R00771, EC 5.3.1.9). Catalysed by glucose-6-phosphate isomerase: AMIS_49140.
  UDP-glucose + D-Glucose 6-phosphate => alpha,alpha'-Trehalose 6-phosphate. UDP-glucose + alpha-D-Glucose 6-phosphate <=> UDP + alpha,alpha'-Trehalose 6-phosphate (R02737, EC 2.4.1.15). Catalysed by trehalose 6-phosphate synthase: AMIS_10890, AMIS_14460.
  alpha,alpha'-Trehalose 6-phosphate => alpha,alpha-Trehalose. alpha,alpha'-Trehalose 6-phosphate + H2O <=> alpha,alpha-Trehalose + Orthophosphate (R02778, EC 3.1.3.12). Catalysed by trehalose 6-phosphate phosphatase: AMIS_74340.
  D-Glucose 1-phosphate + ADP-glucose => alpha-Maltose 1-phosphate. ADP-glucose + D-Glucose 1-phosphate <=> ADP + alpha-Maltose 1-phosphate (R11530, EC 2.4.1.342). Catalysed by alpha-maltose-1-phosphate synthase: AMIS_51990.
  alpha-Maltose 1-phosphate => Amylose. alpha-Maltose 1-phosphate + Amylose(n) <=> Orthophosphate + Amylose(n+2) (R09994, EC 2.4.99.16). Catalysed by starch synthase (maltosyl-transferring): AMIS_54550.
  Cellulose => Cellobiose. Cellulose + H2O <=> Cellulose + Cellobiose (R02886, EC 3.2.1.91). Catalysed by cellulose 1,4-beta-cellobiosidase: AMIS_54730.
  Cellobiose => D-Glucose. Cellobiose + H2O <=> 2 D-Glucose (R00306, EC 3.2.1.21). Catalysed by beta-glucosidase: AMIS_11780, AMIS_14540, AMIS_17150, AMIS_29470, AMIS_35960, AMIS_37250, AMIS_61630, AMIS_9980; beta-glucosidase: AMIS_26360, AMIS_3750, AMIS_64450, AMIS_76620.
  Cellobiose => D-Glucose 1-phosphate + D-Glucose. Cellobiose + Orthophosphate <=> D-Glucose 1-phosphate + D-Glucose (R00952, EC 2.4.1.20). Catalysed by cellobiose phosphorylase: AMIS_21900.
  6-Phospho-beta-D-glucosyl-(1,4)-D-glucose => D-Glucose 6-phosphate + D-Glucose. 6-Phospho-beta-D-glucosyl-(1,4)-D-glucose + H2O <=> D-Glucose + D-Glucose 6-phosphate (R00839, EC 3.2.1.86). Catalysed by 6-phospho-beta-glucosidase: AMIS_55320.
  Cellulose => Cellodextrin. Cellulose + H2O <=> Cellulose + Cellodextrin (R11307, EC 3.2.1.4). Catalysed by endoglucanase: AMIS_26270, AMIS_35140, AMIS_38990, AMIS_40360, AMIS_48350, AMIS_49860, AMIS_52810, AMIS_57570, AMIS_7470, AMIS_9970.
  Cellodextrin => Cellobiose + D-Glucose. Cellodextrin + (n-2) H2O <=> (n-2) D-Glucose + Cellobiose (R02887, EC 3.2.1.21). Catalysed by beta-glucosidase: AMIS_11780, AMIS_14540, AMIS_17150, AMIS_29470, AMIS_35960, AMIS_37250, AMIS_61630, AMIS_9980; beta-glucosidase: AMIS_26360, AMIS_3750, AMIS_64450, AMIS_76620.
  Cellodextrin <=> Cellobiose (R11308, EC 3.2.1.4, 3.2.1.91). Catalysed by endoglucanase: AMIS_26270, AMIS_35140, AMIS_38990, AMIS_40360, AMIS_48350, AMIS_49860, AMIS_52810, AMIS_57570, AMIS_7470, AMIS_9970; cellulose 1,4-beta-cellobiosidase: AMIS_54730.
  Starch => D-Glucose. Starch + H2O <=> D-Glucose + Starch (R01790, EC 3.2.1.3). Catalysed by glucoamylase: AMIS_36890.
  Starch <=> Dextrin + Maltose (R02112, EC 3.2.1.1, 3.2.1.133). Catalysed by alpha-amylase: AMIS_23270, AMIS_57940; cyclomaltodextrinase / maltogenic alpha-amylase / neopullulanase: AMIS_18690; maltose alpha-D-glucosyltransferase / alpha-amylase: treS (AMIS_54560), AMIS_72480.
  Maltose => D-Glucose. Maltose + H2O <=> 2 D-Glucose (R00028, EC 3.2.1.20). Catalysed by alpha-glucosidase: AMIS_10420, AMIS_38190, AMIS_51170, AMIS_61430, AMIS_65920.
  Maltose <=> alpha,alpha-Trehalose (R01557, EC 5.4.99.16). Catalysed by maltose alpha-D-glucosyltransferase / alpha-amylase: treS, AMIS_72480.
  Maltose => D-Glucose + Amylose. Amylose + n D-Glucose <=> n Maltose (R05196, EC 2.4.1.25). Catalysed by 4-alpha-glucanotransferase: AMIS_73150.
  Maltose => alpha-Maltose 1-phosphate. ATP + Maltose <=> ADP + alpha-Maltose 1-phosphate (R09945, EC 2.7.1.175). Catalysed by maltokinase: mak1 (AMIS_54570).
  Dextrin => D-Glucose. Dextrin + H2O <=> D-Glucose + Dextrin (R01791, EC 3.2.1.10, 3.2.1.3). Catalysed by glucoamylase: AMIS_36890; oligo-1,6-glucosidase: AMIS_65760.
  Cyclomaltodextrin => Maltodextrin. Cyclomaltodextrin + H2O <=> Maltodextrin (R03122, EC 3.2.1.54). Catalysed by cyclomaltodextrinase / maltogenic alpha-amylase / neopullulanase: AMIS_18690.
  Maltodextrin => Maltose. Maltodextrin + H2O <=> Maltose (R11262, EC 3.2.1.1, 3.2.1.133). Catalysed by alpha-amylase: AMIS_23270, AMIS_57940; cyclomaltodextrinase / maltogenic alpha-amylase / neopullulanase: AMIS_18690; maltose alpha-D-glucosyltransferase / alpha-amylase: treS, AMIS_72480.
  Sucrose => D-Glucose + D-Fructose. Sucrose + H2O <=> D-Fructose + D-Glucose (R00801, EC 3.2.1.10, 3.2.1.20). Catalysed by oligo-1,6-glucosidase: AMIS_65760; alpha-glucosidase: AMIS_10420, AMIS_38190, AMIS_51170, AMIS_61430, AMIS_65920.
  D-Fructose => D-Fructose 6-phosphate. ATP + D-Fructose <=> ADP + D-Fructose 6-phosphate (R00760, EC 2.7.1.4). Catalysed by fructokinase: AMIS_16600.
  Isomaltose => D-Glucose. Isomaltose + H2O <=> alpha-D-Glucose + D-Glucose (R01718, EC 3.2.1.10). Catalysed by oligo-1,6-glucosidase: AMIS_65760.
  beta-D-Glucoside => D-Glucose. beta-D-Glucoside + H2O <=> D-Glucose + ROH (R03527, EC 3.2.1.21). Catalysed by beta-glucosidase: AMIS_11780, AMIS_14540, AMIS_17150, AMIS_29470, AMIS_35960, AMIS_37250, AMIS_61630, AMIS_9980; beta-glucosidase: AMIS_26360, AMIS_3750, AMIS_64450, AMIS_76620.

Modules complete in this genome
  Glycogen degradation, glycogen => glucose-6P (M00855)
  Glycogen biosynthesis, glucose-1P => glycogen/starch (M00854)
